DNA replication in Corynebacterium glyciniphilum AJ 3170

Class: Genetic information processing. Proteins placed by automatic annotation (unreviewed entries).

Member: ribonucleoside-diphosphate reductase (EC 1.17.4.1). Genes: nrdF (CGLY_12390, X5DP14), nrdE (CGLY_12400, X5EBZ7)
  a 2'-deoxyribonucleoside 5'-diphosphate + [thioredoxin]-disulfide + H2O = a ribonucleoside 5'-diphosphate + [thioredoxin]-dithiol [RHEA:23252]
